N-Glycan biosynthesis in Medicago truncatula
Subsystem of Path2Models BMID000000140520, a genome-scale metabolic model of Medicago truncatula. It holds 24 reactions and 26 genes.
The model assigns no subsystems; reactions are grouped by the KEGG pathway of their KEGG reaction, so a group may be only a fragment of its pathway. Arrows are two-way because the pipeline did not curate directions.

reaction | equation | compartment | EC | gene rule | PMID
R05984_c | 2 H2O + MNXM9313 <-> 2 D-mannopyranose + MNXM7900 | intracellular | 3.2.1.114 | MTR_6g008850 | -
R05982_c | 4 H2O + MNXM6479 <-> 4 D-mannopyranose + MNXM9328 | intracellular | 3.2.1.113 | MTR_2g019520 or MTR_4g127310 | -
R05983_c | UDP + MNXM9313 <-> UDP-N-acetyl-alpha-D-glucosamine(2-) + MNXM9328 | intracellular | 2.4.1.101 | MTR_3g118520 | -
UDP-N-acetyl-D-glucosamine:N-acetyl-D-glucosaminyl diphosphodolichol N-acetyl-D-glucosaminyltransferase | H(+) + UDP + N,N'-Diacetylchitobiosyldiphosphodolichol <-> UDP-N-acetyl-alpha-D-glucosamine(2-) + N-Acetyl-D-glucosaminyldiphosphodolichol | intracellular | 2.4.1.141 | MTR_2g103770 or MTR_3g096610 | -
MNXR59987_i | MNXM4136 + UDP-N-acetyl-alpha-D-glucosamine(2-) <-> MNXM13387 + UDP | intracellular | 2.4.1.144 | MTR_3g096150 | -
MNXR16403_i | H2O + MNXM9288 <-> D-glucopyranose + MNXM9298 | intracellular | 3.2.1.106 | MTR_081s0012 | -
MNXR16404_i | H2O + MNXM9298 <-> D-glucopyranose + MNXM9295 | intracellular | 3.2.1.84 | MTR_122s0067 or MTR_3g096870 | -
MNXR16405_i | H2O + MNXM9295 <-> D-glucopyranose + MNXM6479 | intracellular | 3.2.1.84 | MTR_122s0067 or MTR_3g096870 | -
Dolichyl-beta-D-glucosyl-phosphate dolichylphosphohydrolase | H2O + Dolichyl beta-D-glucosyl phosphate <-> H(+) + D-glucopyranose + Dolichyl phosphate | intracellular | 3.1.4.48 | MTR_7g026260 | -
GDPmannose:dolichyl-phosphate O-beta-D-mannosyltransferase | H(+) + GDP-alpha-D-mannose + Dolichyl phosphate <-> Dolichyl phosphate D-mannose + GDP(2-) | intracellular | 2.4.1.83 | MTR_2g014320 or MTR_8g066600 or MTR_2g097220 | -
R06259_c | Dolichyl phosphate + MNXM9265 <-> Dolichyl phosphate D-mannose + MNXM9262 | intracellular | 2.4.1.259 | MTR_2g076680 | -
R06258_c | Dolichyl phosphate + MNXM9262 <-> Dolichyl phosphate D-mannose + (alpha-D-Mannosyl)4-beta-D-mannosyl-diacetylchitobiosyldiphosphodolichol | intracellular | 2.4.1.258 | MTR_7g108620 | -
R06261_c | Dolichyl phosphate D-mannose + MNXM9273 <-> (alpha-D-Mannosyl)8-beta-D-mannosyl-diacetylchitobiosyldiphosphodolichol + Dolichyl phosphate | intracellular | 2.4.1.261 | MTR_2g076680 | -
UDPglucose:dolichyl-phosphate beta-D-glucosyltransferase | UDP + Dolichyl beta-D-glucosyl phosphate <-> UDP-D-glucose(2-) + Dolichyl phosphate | intracellular | 2.4.1.117 | MTR_7g026260 | -
CTP:dolichol O-phosphotransferase | 2 H(+) + CDP + Dolichyl phosphate <-> CTP(3-) + Dolichol | intracellular | 2.7.1.108 | MTR_117s0018 | -
dolichyl-phosphate phosphohydrolase | H2O + Dolichyl phosphate <-> phosphate + Dolichol | intracellular | 3.1.3.51 | MTR_117s0018 | -
R06264_c | Dolichyl phosphate + MNXM9308 <-> Dolichyl beta-D-glucosyl phosphate + MNXM9258 | intracellular | 2.4.1.-, 2.4.1.256 | MTR_7g060680 | -
R06263_c | Dolichyl phosphate + MNXM9258 <-> Dolichyl beta-D-glucosyl phosphate + MNXM9336 | intracellular | 2.4.1.265 | MTR_5g077540 | -
glycosyl transferase family 1 protein | GDP-alpha-D-mannose + MNXM9326 <-> GDP(2-) + (alpha-D-Mannosyl)4-beta-D-mannosyl-diacetylchitobiosyldiphosphodolichol | intracellular | 2.4.1.131 | MTR_066s1009 | -
GDPmannose:glycolipid 1,3-alpha-D-mannosyltransferase | GDP(2-) + alpha-D-Mannosyl-beta-D-mannosyl-diacetylchitobiosyldiphosphodolichol <-> beta-D-Mannosyldiacetylchitobiosyldiphosphodolichol + GDP-alpha-D-mannose | intracellular | 2.4.1.132 | MTR_1g104880 | -
GDPmannose:chitobiosyldiphosphodolichol beta-D-mannosyltransferase | GDP(2-) + beta-D-Mannosyldiacetylchitobiosyldiphosphodolichol <-> N,N'-Diacetylchitobiosyldiphosphodolichol + GDP-alpha-D-mannose | intracellular | 2.4.1.142 | MTR_2g069330 | -
GDP-mannose:glycolipid 1,2-alpha-D-mannosyltransferase | GDP-alpha-D-mannose + MNXM9296 <-> GDP(2-) + MNXM9326 | intracellular | 2.4.1.131 | MTR_066s1009 | -
GDP-D-mannose:D-Man-alpha-(1->3)-D-Man-beta-(1->4)-D-GlcNAc-beta-(1->4)-D-GlcNAc-diphosphodolichol alpha-6-mannosyltransferase | GDP(2-) + MNXM9296 <-> alpha-D-Mannosyl-beta-D-mannosyl-diacetylchitobiosyldiphosphodolichol + GDP-alpha-D-mannose | intracellular | 2.4.1.257 | MTR_1g104880 | -
R05976_c | Dolichyl diphosphate + MNXM9288 <-> Protein asparagine + MNXM9308 | intracellular | 2.4.99.18 | MTR_1g114250 or MTR_6g077750 or MTR_3g023120 or MTR_3g115980 | -